Pathway: Ribosome biogenesis in eukaryotes - Pleurodeles waltl (Iberian ribbed newt) (part 5 of 5)
KEGG pathway pwl03008
Organism: Pleurodeles waltl (Iberian ribbed newt) (Eukaryotes > Animals > Amphibians > Caudata)
Projected from a reference pathway through KEGG orthologs, so not all of it need apply to this organism.

## Genes
* 138276451: 5S ribosomal RNA [K01981]
* 138276452: 5S ribosomal RNA [K01981]
* 138276453: 5S ribosomal RNA [K01981]
* 138276454: 5S ribosomal RNA [K01981]
* 138276455: 5S ribosomal RNA [K01981]
* 138276456: 5S ribosomal RNA [K01981]
* 138276457: 5S ribosomal RNA [K01981]
* 138276458: 5S ribosomal RNA [K01981]
* 138276459: 5S ribosomal RNA [K01981]
* 138276460: 5S ribosomal RNA [K01981]
* 138276461: 5S ribosomal RNA [K01981]
* 138276462: 5S ribosomal RNA [K01981]
* 138276463: 5S ribosomal RNA [K01981]
* 138278341: 5S ribosomal RNA [K01981]
* 138278342: 5S ribosomal RNA [K01981]
* 138278343: 5S ribosomal RNA [K01981]
* 138278344: 5S ribosomal RNA [K01981]
* 138278345: 5S ribosomal RNA [K01981]
* 138278346: 5S ribosomal RNA [K01981]
* 138278347: 5S ribosomal RNA [K01981]
* 138278348: 5S ribosomal RNA [K01981]
* 138278349: 5S ribosomal RNA [K01981]
* 138278350: 5S ribosomal RNA [K01981]
* 138278352: 5S ribosomal RNA [K01981]
* 138278353: 5S ribosomal RNA [K01981]
* 138278354: 5S ribosomal RNA [K01981]
* 138278355: 5S ribosomal RNA [K01981]
* 138278356: 5S ribosomal RNA [K01981]
* 138278357: 5S ribosomal RNA [K01981]
* 138278358: 5S ribosomal RNA [K01981]
* 138278359: 5S ribosomal RNA [K01981]
* 138278360: 5S ribosomal RNA [K01981]
* 138278361: 5S ribosomal RNA [K01981]
* 138278362: 5S ribosomal RNA [K01981]
* 138278363: 5S ribosomal RNA [K01981]
* 138278364: 5S ribosomal RNA [K01981]
* 138278365: 5S ribosomal RNA [K01981]
* 138278366: 5S ribosomal RNA [K01981]
* 138278368: 5S ribosomal RNA [K01981]
* 138278369: 5S ribosomal RNA [K01981]
* 138278370: 5S ribosomal RNA [K01981]
* 138278371: 5S ribosomal RNA [K01981]
* 138278372: 5S ribosomal RNA [K01981]
* 138278373: 5S ribosomal RNA [K01981]
* 138278374: 5S ribosomal RNA [K01981]
* 138278375: 5S ribosomal RNA [K01981]
* 138278376: 5S ribosomal RNA [K01981]
* 138278377: 5S ribosomal RNA [K01981]
* 138278378: 5S ribosomal RNA [K01981]
* 138278381: 5S ribosomal RNA [K01981]
* 138278616: 5S ribosomal RNA [K01981]
* 138278617: 5S ribosomal RNA [K01981]
* 138278618: 5S ribosomal RNA [K01981]
* 138278619: 5S ribosomal RNA [K01981]
* 138278620: 5S ribosomal RNA [K01981]
* 138278621: 5S ribosomal RNA [K01981]
* 138278622: 5S ribosomal RNA [K01981]
* 138278623: 5S ribosomal RNA [K01981]
* 138278624: 5S ribosomal RNA [K01981]
* 138278625: 5S ribosomal RNA [K01981]
* 138278626: 5S ribosomal RNA [K01981]
* 138278627: 5S ribosomal RNA [K01981]
* 138278628: 5S ribosomal RNA [K01981]
* 138278629: 5S ribosomal RNA [K01981]
* 138278631: 5S ribosomal RNA [K01981]
* 138278632: 5S ribosomal RNA [K01981]
* 138278633: 5S ribosomal RNA [K01981]
* 138278634: 5S ribosomal RNA [K01981]
* 138278635: 5S ribosomal RNA [K01981]
* 138278636: 5S ribosomal RNA [K01981]
* 138278637: 5S ribosomal RNA [K01981]
* 138278638: 5S ribosomal RNA [K01981]
* 138278639: 5S ribosomal RNA [K01981]
* 138278640: 5S ribosomal RNA [K01981]
* 138278648: 5S ribosomal RNA [K01981]
* 138278649: 5S ribosomal RNA [K01981]
* 138297453: 5S ribosomal RNA [K01981]
* 138297459: 5S ribosomal RNA [K01981]
* 138297470: 5S ribosomal RNA [K01981]
* 138297482: 5S ribosomal RNA [K01981]
* 138297494: 5S ribosomal RNA [K01981]
* 138297505: 5S ribosomal RNA [K01981]
* 138297511: 5S ribosomal RNA [K01981]
* 138297517: 5S ribosomal RNA [K01981]
* 138297520: 5S ribosomal RNA [K01981]
* 138297521: 5S ribosomal RNA [K01981]
* 138297524: 5S ribosomal RNA [K01981]
* 138297531: 5S ribosomal RNA [K01981]
* 138297532: 5S ribosomal RNA [K01981]
* 138297538: 5S ribosomal RNA [K01981]
* 138297549: 5S ribosomal RNA [K01981]
* 138297560: 5S ribosomal RNA [K01981]
* 138297571: 5S ribosomal RNA [K01981]
* 138297578: 5S ribosomal RNA [K01981]
* 138297584: 5S ribosomal RNA [K01981]
* 138297596: 5S ribosomal RNA [K01981]
* 138297608: 5S ribosomal RNA [K01981]
* 138297619: 5S ribosomal RNA [K01981]
* 138297630: 5S ribosomal RNA [K01981]
* 138297641: 5S ribosomal RNA [K01981]
* 138297653: 5S ribosomal RNA [K01981]
* 138297665: 5S ribosomal RNA [K01981]
* 138297676: 5S ribosomal RNA [K01981]
* 138297687: 5S ribosomal RNA [K01981]
* 138297693: 5S ribosomal RNA [K01981]
* 138297700: 5S ribosomal RNA [K01981]
* 138297712: 5S ribosomal RNA [K01981]
* 138297723: 5S ribosomal RNA [K01981]
* 138297734: 5S ribosomal RNA [K01981]
* 138297745: 5S ribosomal RNA [K01981]
* 138297757: 5S ribosomal RNA [K01981]
* 138297768: 5S ribosomal RNA [K01981]
* 138297780: 5S ribosomal RNA [K01981]
* 138297792: 5S ribosomal RNA [K01981]
* 138297803: 5S ribosomal RNA [K01981]
* 138297809: 5S ribosomal RNA [K01981]
* 138297815: 5S ribosomal RNA [K01981]
* 138297826: 5S ribosomal RNA [K01981]
* 138297838: 5S ribosomal RNA [K01981]
* 138297850: 5S ribosomal RNA [K01981]
* 138297862: 5S ribosomal RNA [K01981]
* 138297873: 5S ribosomal RNA [K01981]
* 138297884: 5S ribosomal RNA [K01981]
* 138297895: 5S ribosomal RNA [K01981]
* 138297906: 5S ribosomal RNA [K01981]
* 138297917: 5S ribosomal RNA [K01981]
* 138297923: 5S ribosomal RNA [K01981]
* 138297929: 5S ribosomal RNA [K01981]
* 138297940: 5S ribosomal RNA [K01981]
* 138297951: 5S ribosomal RNA [K01981]
* 138297963: 5S ribosomal RNA [K01981]
* 138297975: 5S ribosomal RNA [K01981]
* 138297986: 5S ribosomal RNA [K01981]
* 138297998: 5S ribosomal RNA [K01981]
* 138298004: 5S ribosomal RNA [K01981]
* 138298005: 5S ribosomal RNA [K01981]
* 138298006: 5S ribosomal RNA [K01981]
* 138298007: 5S ribosomal RNA [K01981]
* 138298008: 5S ribosomal RNA [K01981]
* 138298009: 5S ribosomal RNA [K01981]
* 138298010: 5S ribosomal RNA [K01981]
* 138298011: 5S ribosomal RNA [K01981]
* 138298012: 5S ribosomal RNA [K01981]
* 138298013: 5S ribosomal RNA [K01981]
* 138298014: 5S ribosomal RNA [K01981]
* 138298016: 5S ribosomal RNA [K01981]
* 138298017: 5S ribosomal RNA [K01981]
* 138298018: 5S ribosomal RNA [K01981]
* 138298019: 5S ribosomal RNA [K01981]
* 138298020: 5S ribosomal RNA [K01981]
* 138298022: 5S ribosomal RNA [K01981]
* 138298023: 5S ribosomal RNA [K01981]
* 138298024: 5S ribosomal RNA [K01981]
* 138298025: 5S ribosomal RNA [K01981]
* 138298026: 5S ribosomal RNA [K01981]
* 138298027: 5S ribosomal RNA [K01981]
* 138298028: 5S ribosomal RNA [K01981]
* 138298029: 5S ribosomal RNA [K01981]
* 138298030: 5S ribosomal RNA [K01981]
* 138298032: 5S ribosomal RNA [K01981]
* 138298033: 5S ribosomal RNA [K01981]
* 138298034: 5S ribosomal RNA [K01981]
* 138298035: 5S ribosomal RNA [K01981]
* 138298036: 5S ribosomal RNA [K01981]
* 138298037: 5S ribosomal RNA [K01981]
* 138298038: 5S ribosomal RNA [K01981]
* 138298039: 5S ribosomal RNA [K01981]
* 138298040: 5S ribosomal RNA [K01981]
* 138298041: 5S ribosomal RNA [K01981]
* 138298042: 5S ribosomal RNA [K01981]
* 138298043: 5S ribosomal RNA [K01981]
* 138298044: 5S ribosomal RNA [K01981]
* 138298045: 5S ribosomal RNA [K01981]
* 138298046: 5S ribosomal RNA [K01981]
* 138298048: 5S ribosomal RNA [K01981]
* 138298049: 5S ribosomal RNA [K01981]
* 138298050: 5S ribosomal RNA [K01981]
* 138298051: 5S ribosomal RNA [K01981]
* 138298052: 5S ribosomal RNA [K01981]
* 138298053: 5S ribosomal RNA [K01981]
* 138298054: 5S ribosomal RNA [K01981]
* 138298055: 5S ribosomal RNA [K01981]
* 138298056: 5S ribosomal RNA [K01981]
* 138298057: 5S ribosomal RNA [K01981]
* 138298058: 5S ribosomal RNA [K01981]
* 138298059: 5S ribosomal RNA [K01981]
* 138298060: 5S ribosomal RNA [K01981]
* 138298061: 5S ribosomal RNA [K01981]
* 138298062: 5S ribosomal RNA [K01981]
* 138298063: 5S ribosomal RNA [K01981]
* 138298064: 5S ribosomal RNA [K01981]
* 138298065: 5S ribosomal RNA [K01981]
* 138298066: 5S ribosomal RNA [K01981]
* 138298067: 5S ribosomal RNA [K01981]
* 138298068: 5S ribosomal RNA [K01981]
* 138298069: 5S ribosomal RNA [K01981]
* 138298070: 5S ribosomal RNA [K01981]
* 138298071: 5S ribosomal RNA [K01981]
* 138298072: 5S ribosomal RNA [K01981]
* 138298074: 5S ribosomal RNA [K01981]
* 138298075: 5S ribosomal RNA [K01981]
* 138298076: 5S ribosomal RNA [K01981]
* 138298077: 5S ribosomal RNA [K01981]
* 138298078: 5S ribosomal RNA [K01981]
* 138298079: 5S ribosomal RNA [K01981]
* 138298080: 5S ribosomal RNA [K01981]
* 138298081: 5S ribosomal RNA [K01981]
* 138298082: 5S ribosomal RNA [K01981]
* 138298083: 5S ribosomal RNA [K01981]
* 138298084: 5S ribosomal RNA [K01981]
* 138298085: 5S ribosomal RNA [K01981]
* 138298086: 5S ribosomal RNA [K01981]
* 138298087: 5S ribosomal RNA [K01981]
* 138298088: 5S ribosomal RNA [K01981]
* 138298089: 5S ribosomal RNA [K01981]
* 138298090: 5S ribosomal RNA [K01981]
* 138298091: 5S ribosomal RNA [K01981]
* 138298092: 5S ribosomal RNA [K01981]
* 138298093: 5S ribosomal RNA [K01981]
* 138298094: 5S ribosomal RNA [K01981]
* 138298095: 5S ribosomal RNA [K01981]
* 138298096: 5S ribosomal RNA [K01981]
* 138298097: 5S ribosomal RNA [K01981]
* 138298098: 5S ribosomal RNA [K01981]
* 138298099: 5S ribosomal RNA [K01981]
* 138298100: 5S ribosomal RNA [K01981]
* 138298101: 5S ribosomal RNA [K01981]
* 138298102: 5S ribosomal RNA [K01981]
* 138298103: 5S ribosomal RNA [K01981]
* 138298104: 5S ribosomal RNA [K01981]
* 138298105: 5S ribosomal RNA [K01981]
* 138298110: 5S ribosomal RNA [K01981]
* 138298111: 5S ribosomal RNA [K01981]
* 138298112: 5S ribosomal RNA [K01981]
* 138298113: 5S ribosomal RNA [K01981]
* 138298114: 5S ribosomal RNA [K01981]
* 138298115: 5S ribosomal RNA [K01981]
* 138298116: 5S ribosomal RNA [K01981]
* 138298117: 5S ribosomal RNA [K01981]
* 138298118: 5S ribosomal RNA [K01981]
* 138298119: 5S ribosomal RNA [K01981]
* 138298120: 5S ribosomal RNA [K01981]
* 138298121: 5S ribosomal RNA [K01981]
* 138298122: 5S ribosomal RNA [K01981]
* 138298123: 5S ribosomal RNA [K01981]
* 138298124: 5S ribosomal RNA [K01981]
* 138298126: 5S ribosomal RNA [K01981]
* 138298127: 5S ribosomal RNA [K01981]
* 138298128: 5S ribosomal RNA [K01981]
* 138298129: 5S ribosomal RNA [K01981]
* 138298132: 5S ribosomal RNA [K01981]
* 138298133: 5S ribosomal RNA [K01981]
* 138298134: 5S ribosomal RNA [K01981]
* 138298135: 5S ribosomal RNA [K01981]
* 138298136: 5S ribosomal RNA [K01981]
* 138298137: 5S ribosomal RNA [K01981]
* 138298138: 5S ribosomal RNA [K01981]
* 138298139: 5S ribosomal RNA [K01981]
* 138298140: 5S ribosomal RNA [K01981]
* 138298141: 5S ribosomal RNA [K01981]
* 138298142: 5S ribosomal RNA [K01981]
* 138298143: 5S ribosomal RNA [K01981]
* 138298144: 5S ribosomal RNA [K01981]
* 138298145: 5S ribosomal RNA [K01981]
* 138298147: 5S ribosomal RNA [K01981]
* 138298148: 5S ribosomal RNA [K01981]
* 138298149: 5S ribosomal RNA [K01981]
* 138298150: 5S ribosomal RNA [K01981]
* 138298151: 5S ribosomal RNA [K01981]
* 138298152: 5S ribosomal RNA [K01981]
* 138298153: 5S ribosomal RNA [K01981]
* 138298154: 5S ribosomal RNA [K01981]
* 138298155: 5S ribosomal RNA [K01981]
* 138298156: 5S ribosomal RNA [K01981]
* 138298157: 5S ribosomal RNA [K01981]
* 138298158: 5S ribosomal RNA [K01981]
* 138298159: 5S ribosomal RNA [K01981]
* 138298171: 5S ribosomal RNA [K01981]
* 138298177: 5S ribosomal RNA [K01981]
* 138298183: 5S ribosomal RNA [K01981]
* 138298194: 5S ribosomal RNA [K01981]
* 138298205: 5S ribosomal RNA [K01981]
* 138298216: 5S ribosomal RNA [K01981]
* 138298227: 5S ribosomal RNA [K01981]
* 138298238: 5S ribosomal RNA [K01981]
* 138298249: 5S ribosomal RNA [K01981]
* 138298260: 5S ribosomal RNA [K01981]
* 138298271: 5S ribosomal RNA [K01981]
* 138298282: 5S ribosomal RNA [K01981]
* 138298288: 5S ribosomal RNA [K01981]
* 138298294: 5S ribosomal RNA [K01981]
* 138298307: 5S ribosomal RNA [K01981]
* 138298318: 5S ribosomal RNA [K01981]
* 138298329: 5S ribosomal RNA [K01981]
* 138298341: 5S ribosomal RNA [K01981]
* 138298353: 5S ribosomal RNA [K01981]
* 138298365: 5S ribosomal RNA [K01981]
* 138298376: 5S ribosomal RNA [K01981]
* 138298387: 5S ribosomal RNA [K01981]
* 138298398: 5S ribosomal RNA [K01981]
* 138298404: 5S ribosomal RNA [K01981]
* 138298411: 5S ribosomal RNA [K01981]
* 138298422: 5S ribosomal RNA [K01981]
* 138298434: 5S ribosomal RNA [K01981]
* 138298445: 5S ribosomal RNA [K01981]
* 138298457: 5S ribosomal RNA [K01981]
* 138247560: 28S ribosomal RNA [K01982]
* 138252504: 28S ribosomal RNA [K01982]
* 138257447: 28S ribosomal RNA [K01982]
* 138260619: 28S ribosomal RNA [K01982]
* 138266796: 28S ribosomal RNA [K01982]
* 138266797: 28S ribosomal RNA [K01982]
* 138266798: 28S ribosomal RNA [K01982]
* 138266800: 28S ribosomal RNA [K01982]
* 138268923: 28S ribosomal RNA [K01982]
* 138278723: 28S ribosomal RNA [K01982]
* 138278724: 28S ribosomal RNA [K01982]
* 138278725: 28S ribosomal RNA [K01982]
* 138278726: 28S ribosomal RNA [K01982]
* 138278727: 28S ribosomal RNA [K01982]
* 138283133: 28S ribosomal RNA [K01982]
* 138285977: 28S ribosomal RNA [K01982]
* 138285978: 28S ribosomal RNA [K01982]
* 138285980: 28S ribosomal RNA [K01982]
* 138285982: 28S ribosomal RNA [K01982]
* 138285983: 28S ribosomal RNA [K01982]
* 138285984: 28S ribosomal RNA [K01982]
* 138286845: 28S ribosomal RNA [K01982]
* 138286846: 28S ribosomal RNA [K01982]
* 138286847: 28S ribosomal RNA [K01982]
* 138286848: 28S ribosomal RNA [K01982]
* 138286849: 28S ribosomal RNA [K01982]
* 138286850: 28S ribosomal RNA [K01982]
* 138286851: 28S ribosomal RNA [K01982]
* 138286852: 28S ribosomal RNA [K01982]
* 138286853: 28S ribosomal RNA [K01982]
* 138286854: 28S ribosomal RNA [K01982]
* 138286857: 28S ribosomal RNA [K01982]
* 138286858: 28S ribosomal RNA [K01982]
* 138286859: 28S ribosomal RNA [K01982]
* 138286860: 28S ribosomal RNA [K01982]
* 138286861: 28S ribosomal RNA [K01982]
* 138288664: 28S ribosomal RNA [K01982]
* 138288665: 28S ribosomal RNA [K01982]
* 138288666: 28S ribosomal RNA [K01982]
* 138292392: 28S ribosomal RNA [K01982]
* 138292396: 28S ribosomal RNA [K01982]
* 138294436: 28S ribosomal RNA [K01982]
* 138294437: 28S ribosomal RNA [K01982]
* 138294438: 28S ribosomal RNA [K01982]
* 138294439: 28S ribosomal RNA [K01982]
* 138294440: 28S ribosomal RNA [K01982]
* 138298021: 28S ribosomal RNA [K01982]
* 138302320: 28S ribosomal RNA [K01982]
* 138247556: 5.8S ribosomal RNA [K01986]
* 138247558: 5.8S ribosomal RNA [K01986]
* 138247559: 5.8S ribosomal RNA [K01986]
* 138252437: 5.8S ribosomal RNA [K01986]
* 138252438: 5.8S ribosomal RNA [K01986]
* 138252439: 5.8S ribosomal RNA [K01986]
* 138257392: 5.8S ribosomal RNA [K01986]
* 138257403: 5.8S ribosomal RNA [K01986]
* 138257414: 5.8S ribosomal RNA [K01986]
* 138257425: 5.8S ribosomal RNA [K01986]
* 138260623: 5.8S ribosomal RNA [K01986]
* 138260624: 5.8S ribosomal RNA [K01986]
* 138262541: 5.8S ribosomal RNA [K01986]
* 138266793: 5.8S ribosomal RNA [K01986]
* 138266794: 5.8S ribosomal RNA [K01986]
* 138266795: 5.8S ribosomal RNA [K01986]
* 138266802: 5.8S ribosomal RNA [K01986]
* 138266803: 5.8S ribosomal RNA [K01986]
* 138266804: 5.8S ribosomal RNA [K01986]
* 138266805: 5.8S ribosomal RNA [K01986]
* 138266806: 5.8S ribosomal RNA [K01986]
* 138266807: 5.8S ribosomal RNA [K01986]
* 138268807: 5.8S ribosomal RNA [K01986]
* 138270262: 5.8S ribosomal RNA [K01986]
* 138270273: 5.8S ribosomal RNA [K01986]
* 138270284: 5.8S ribosomal RNA [K01986]
* 138278717: 5.8S ribosomal RNA [K01986]
* 138278729: 5.8S ribosomal RNA [K01986]
* 138278730: 5.8S ribosomal RNA [K01986]
* 138278731: 5.8S ribosomal RNA [K01986]
* 138278732: 5.8S ribosomal RNA [K01986]
* 138283128: 5.8S ribosomal RNA [K01986]
* 138286238: 5.8S ribosomal RNA [K01986]
* 138286251: 5.8S ribosomal RNA [K01986]
* 138286262: 5.8S ribosomal RNA [K01986]
* 138286274: 5.8S ribosomal RNA [K01986]
* 138286287: 5.8S ribosomal RNA [K01986]
* 138286298: 5.8S ribosomal RNA [K01986]
* 138286310: 5.8S ribosomal RNA [K01986]
* 138286321: 5.8S ribosomal RNA [K01986]
* 138286322: 5.8S ribosomal RNA [K01986]
* 138286323: 5.8S ribosomal RNA [K01986]
* 138286324: 5.8S ribosomal RNA [K01986]
* 138286325: 5.8S ribosomal RNA [K01986]
* 138286326: 5.8S ribosomal RNA [K01986]
* 138286327: 5.8S ribosomal RNA [K01986]
* 138286329: 5.8S ribosomal RNA [K01986]
* 138286795: 5.8S ribosomal RNA [K01986]
* 138286806: 5.8S ribosomal RNA [K01986]
* 138286818: 5.8S ribosomal RNA [K01986]
* 138286830: 5.8S ribosomal RNA [K01986]
* 138286842: 5.8S ribosomal RNA [K01986]
* 138286843: 5.8S ribosomal RNA [K01986]
* 138286844: 5.8S ribosomal RNA [K01986]
* 138286856: 5.8S ribosomal RNA [K01986]
* 138286862: 5.8S ribosomal RNA [K01986]
* 138286863: 5.8S ribosomal RNA [K01986]
* 138286864: 5.8S ribosomal RNA [K01986]
* 138286865: 5.8S ribosomal RNA [K01986]
* 138286866: 5.8S ribosomal RNA [K01986]
* 138286867: 5.8S ribosomal RNA [K01986]
* 138286883: 5.8S ribosomal RNA [K01986]
* 138286894: 5.8S ribosomal RNA [K01986]
* 138288663: 5.8S ribosomal RNA [K01986]
* 138288667: 5.8S ribosomal RNA [K01986]
* 138288668: 5.8S ribosomal RNA [K01986]
* 138288669: 5.8S ribosomal RNA [K01986]
* 138288670: 5.8S ribosomal RNA [K01986]
* 138288671: 5.8S ribosomal RNA [K01986]
* 138292697: 5.8S ribosomal RNA [K01986]
* 138292756: 5.8S ribosomal RNA [K01986]
* 138292803: 5.8S ribosomal RNA [K01986]
* 138292844: 5.8S ribosomal RNA [K01986]
* 138294308: 5.8S ribosomal RNA [K01986]
* 138294320: 5.8S ribosomal RNA [K01986]
* 138294332: 5.8S ribosomal RNA [K01986]
* 138294345: 5.8S ribosomal RNA [K01986]
* 138294357: 5.8S ribosomal RNA [K01986]
* 138294369: 5.8S ribosomal RNA [K01986]
* 138294381: 5.8S ribosomal RNA [K01986]
* 138294394: 5.8S ribosomal RNA [K01986]
* 138297522: 5.8S ribosomal RNA [K01986]
* 138297523: 5.8S ribosomal RNA [K01986]
* 138297525: 5.8S ribosomal RNA [K01986]
* 138297526: 5.8S ribosomal RNA [K01986]
* 138297527: 5.8S ribosomal RNA [K01986]
* 138302322: 5.8S ribosomal RNA [K01986]
* 138302323: 5.8S ribosomal RNA [K01986]
* 138302324: 5.8S ribosomal RNA [K01986]
* CSNK2A2 (138268066): casein kinase II subunit alpha [K03097; EC 2.7.11.1]
* 138282998: casein kinase II subunit alpha [K03097; EC 2.7.11.1]
* CSNK2A1 (138303845): casein kinase II subunit alpha [K03097; EC 2.7.11.1]
* CSNK2B (138259636): (RefSeq) LOW QUALITY PROTEIN: casein kinase II subunit beta [K03115]
* EIF6 (138304099): translation initiation factor 6 [K03264]
* POP5 (138266346): ribonuclease P/MRP protein subunit POP5 [K03537; EC 3.1.26.5]
* POP4 (138267633): ribonuclease P protein subunit POP4 [K03538; EC 3.1.26.5]
* RPP30 (138300467): ribonuclease P/MRP protein subunit RPP1 [K03539; EC 3.1.26.5]
* DROSHA (138268672): (RefSeq) ribonuclease 3 [K03685; EC 3.1.26.3]
* GTPBP4 (138261804): nucleolar GTP-binding protein [K06943]
* RIOK1 (138267986): RIO kinase 1 [K07178; EC 2.7.11.1]
* RIOK2 (138285683): RIO kinase 2 [K07179; EC 2.7.11.1]
* NMD3 (138265483): 60S ribosomal export protein NMD3 [K07562]
* RAN (138266496): (RefSeq) GTP-binding nuclear protein Ran [K07936]
* RCL1 (138287645): RNA 3'-terminal phosphate cyclase-like protein [K11108]
* GAR1 (138290545): H/ACA ribonucleoprotein complex subunit 1 [K11128]
* NHP2 (138304426): H/ACA ribonucleoprotein complex subunit 2 [K11129]
* NOP10 (138299763): H/ACA ribonucleoprotein complex subunit 3 [K11130]
* DKC1 (138262266): H/ACA ribonucleoprotein complex subunit 4 [K11131; EC 5.4.99.-]
* NOB1 (138267696): RNA-binding protein NOB1 [K11883]
* XRN1 (138265837): (RefSeq) 5'-3' exoribonuclease 1 [K12618; EC 3.1.13.-]
* XRN2 (138295808): 5'-3' exoribonuclease 2 [K12619; EC 3.1.13.-]
* SNU13 (138292576): U4/U6 small nuclear ribonucleoprotein SNU13 [K12845]
* REXO2 (138285237): oligoribonuclease [K13288; EC 3.1.-.-]
* NXF1 (138259416): nuclear RNA export factor [K14284]
* NXT2 (138261936): NTF2-related export protein 1/2 [K14285]
* XPO1 (138295838): (RefSeq) exportin-1 [K14290]
* 138285987: small nucleolar RNA U3 [K14483]
* 138285988: small nucleolar RNA U3 [K14483]
* 138285989: small nucleolar RNA U3 [K14483]
* 138285990: small nucleolar RNA U3 [K14483]
* 138285991: small nucleolar RNA U3 [K14483]
* 138285992: small nucleolar RNA U3 [K14483]
* 138285993: small nucleolar RNA U3 [K14483]
* 138285994: small nucleolar RNA U3 [K14483]
* 138285995: small nucleolar RNA U3 [K14483]
* 138285997: small nucleolar RNA U3 [K14483]
* 138285998: small nucleolar RNA U3 [K14483]
* 138285999: small nucleolar RNA U3 [K14483]
* 138286000: small nucleolar RNA U3 [K14483]
* 138286001: small nucleolar RNA U3 [K14483]
* 138286002: small nucleolar RNA U3 [K14483]
* 138286003: small nucleolar RNA U3 [K14483]
* 138286004: small nucleolar RNA U3 [K14483]
* 138286006: small nucleolar RNA U3 [K14483]
* 138286007: small nucleolar RNA U3 [K14483]
* 138286009: small nucleolar RNA U3 [K14483]
* 138286010: small nucleolar RNA U3 [K14483]
* 138286011: small nucleolar RNA U3 [K14483]
* 138286012: small nucleolar RNA U3 [K14483]
* 138286013: small nucleolar RNA U3 [K14483]
* 138286014: small nucleolar RNA U3 [K14483]
* 138286015: small nucleolar RNA U3 [K14483]
* 138286016: small nucleolar RNA U3 [K14483]
* 138286017: small nucleolar RNA U3 [K14483]
* 138286018: small nucleolar RNA U3 [K14483]
* 138286020: small nucleolar RNA U3 [K14483]
* 138286021: small nucleolar RNA U3 [K14483]
* 138286022: small nucleolar RNA U3 [K14483]
* 138286023: small nucleolar RNA U3 [K14483]
* 138286024: small nucleolar RNA U3 [K14483]
* 138286025: small nucleolar RNA U3 [K14483]
* 138286026: small nucleolar RNA U3 [K14483]
* 138286027: small nucleolar RNA U3 [K14483]
* 138286028: small nucleolar RNA U3 [K14483]
* 138286029: small nucleolar RNA U3 [K14483]
* 138286030: small nucleolar RNA U3 [K14483]
* 138286031: small nucleolar RNA U3 [K14483]
* 138286032: small nucleolar RNA U3 [K14483]
* 138286033: small nucleolar RNA U3 [K14483]
* 138286034: small nucleolar RNA U3 [K14483]
* 138286035: small nucleolar RNA U3 [K14483]
* 138286036: small nucleolar RNA U3 [K14483]
* 138286037: small nucleolar RNA U3 [K14483]
* 138286038: small nucleolar RNA U3 [K14483]
* 138286039: small nucleolar RNA U3 [K14483]
* 138286040: small nucleolar RNA U3 [K14483]
* 138286041: small nucleolar RNA U3 [K14483]
* 138286042: small nucleolar RNA U3 [K14483]
* 138286043: small nucleolar RNA U3 [K14483]
* 138286044: small nucleolar RNA U3 [K14483]
* 138286045: small nucleolar RNA U3 [K14483]
* 138286046: small nucleolar RNA U3 [K14483]
* 138286047: small nucleolar RNA U3 [K14483]
* 138286048: small nucleolar RNA U3 [K14483]
* 138286049: small nucleolar RNA U3 [K14483]
* 138286050: small nucleolar RNA U3 [K14483]
* 138286051: small nucleolar RNA U3 [K14483]
* 138286052: small nucleolar RNA U3 [K14483]
* 138286053: small nucleolar RNA U3 [K14483]
* 138286054: small nucleolar RNA U3 [K14483]
* 138286055: small nucleolar RNA U3 [K14483]
* 138286056: small nucleolar RNA U3 [K14483]
* 138286057: small nucleolar RNA U3 [K14483]
* 138286058: small nucleolar RNA U3 [K14483]
* 138286059: small nucleolar RNA U3 [K14483]
* 138286060: small nucleolar RNA U3 [K14483]
* 138286061: small nucleolar RNA U3 [K14483]
* 138286062: small nucleolar RNA U3 [K14483]
* 138286063: small nucleolar RNA U3 [K14483]
* 138286064: small nucleolar RNA U3 [K14483]
* 138286066: small nucleolar RNA U3 [K14483]
* 138286067: small nucleolar RNA U3 [K14483]
* 138286068: small nucleolar RNA U3 [K14483]
* 138286069: small nucleolar RNA U3 [K14483]
* 138286070: small nucleolar RNA U3 [K14483]
* 138286071: small nucleolar RNA U3 [K14483]
* 138286072: small nucleolar RNA U3 [K14483]
* 138286073: small nucleolar RNA U3 [K14483]
* 138286074: small nucleolar RNA U3 [K14483]
* 138286075: small nucleolar RNA U3 [K14483]
* 138286076: small nucleolar RNA U3 [K14483]
* 138286077: small nucleolar RNA U3 [K14483]
* 138286078: small nucleolar RNA U3 [K14483]
* 138286079: small nucleolar RNA U3 [K14483]
* 138286080: small nucleolar RNA U3 [K14483]
* 138286081: small nucleolar RNA U3 [K14483]
* 138286082: small nucleolar RNA U3 [K14483]
* 138286083: small nucleolar RNA U3 [K14483]
* 138286084: small nucleolar RNA U3 [K14483]
* 138286085: small nucleolar RNA U3 [K14483]
* 138286086: small nucleolar RNA U3 [K14483]
* 138286087: small nucleolar RNA U3 [K14483]
* 138286088: small nucleolar RNA U3 [K14483]
* 138286089: small nucleolar RNA U3 [K14483]
* 138286090: small nucleolar RNA U3 [K14483]
* 138286092: small nucleolar RNA U3 [K14483]
* 138286093: small nucleolar RNA U3 [K14483]
* 138286094: small nucleolar RNA U3 [K14483]
* 138286095: small nucleolar RNA U3 [K14483]
* 138286096: small nucleolar RNA U3 [K14483]
* 138286097: small nucleolar RNA U3 [K14483]
* 138286098: small nucleolar RNA U3 [K14483]
* 138286099: small nucleolar RNA U3 [K14483]
* 138286100: small nucleolar RNA U3 [K14483]
* 138286101: small nucleolar RNA U3 [K14483]
* 138286102: small nucleolar RNA U3 [K14483]
* 138286103: small nucleolar RNA U3 [K14483]
* 138286104: small nucleolar RNA U3 [K14483]
* 138286105: small nucleolar RNA U3 [K14483]
* 138286106: small nucleolar RNA U3 [K14483]
* 138286107: small nucleolar RNA U3 [K14483]
* 138286108: small nucleolar RNA U3 [K14483]
* 138286109: small nucleolar RNA U3 [K14483]
* 138286110: small nucleolar RNA U3 [K14483]
* 138286111: small nucleolar RNA U3 [K14483]
* 138286112: small nucleolar RNA U3 [K14483]
* 138286113: small nucleolar RNA U3 [K14483]
* 138286114: small nucleolar RNA U3 [K14483]
* 138286115: small nucleolar RNA U3 [K14483]
* 138286116: small nucleolar RNA U3 [K14483]
* 138286117: small nucleolar RNA U3 [K14483]
* 138286118: small nucleolar RNA U3 [K14483]
* 138286119: small nucleolar RNA U3 [K14483]
* 138286120: small nucleolar RNA U3 [K14483]
* 138286121: small nucleolar RNA U3 [K14483]
* 138286122: small nucleolar RNA U3 [K14483]
* 138286123: small nucleolar RNA U3 [K14483]
* 138286124: small nucleolar RNA U3 [K14483]
* 138286125: small nucleolar RNA U3 [K14483]
* 138286126: small nucleolar RNA U3 [K14483]
* 138286127: small nucleolar RNA U3 [K14483]
* 138286128: small nucleolar RNA U3 [K14483]
* 138286129: small nucleolar RNA U3 [K14483]
* 138286130: small nucleolar RNA U3 [K14483]
* 138286131: small nucleolar RNA U3 [K14483]
* 138286133: small nucleolar RNA U3 [K14483]
* 138286134: small nucleolar RNA U3 [K14483]
* 138286135: small nucleolar RNA U3 [K14483]
* 138286136: small nucleolar RNA U3 [K14483]
* 138286137: small nucleolar RNA U3 [K14483]
* 138286138: small nucleolar RNA U3 [K14483]
* 138286139: small nucleolar RNA U3 [K14483]
* 138286140: small nucleolar RNA U3 [K14483]
* 138286141: small nucleolar RNA U3 [K14483]
* 138286142: small nucleolar RNA U3 [K14483]
* 138286143: small nucleolar RNA U3 [K14483]
* 138286144: small nucleolar RNA U3 [K14483]
* 138286145: small nucleolar RNA U3 [K14483]
* 138286146: small nucleolar RNA U3 [K14483]
* 138286147: small nucleolar RNA U3 [K14483]
* 138286149: small nucleolar RNA U3 [K14483]
* 138286150: small nucleolar RNA U3 [K14483]
* 138286151: small nucleolar RNA U3 [K14483]
* 138286152: small nucleolar RNA U3 [K14483]
* 138286153: small nucleolar RNA U3 [K14483]
* 138286154: small nucleolar RNA U3 [K14483]
* 138286155: small nucleolar RNA U3 [K14483]
* 138286156: small nucleolar RNA U3 [K14483]
* 138286157: small nucleolar RNA U3 [K14483]
* 138286158: small nucleolar RNA U3 [K14483]
* 138286159: small nucleolar RNA U3 [K14483]
* 138286160: small nucleolar RNA U3 [K14483]
* 138286161: small nucleolar RNA U3 [K14483]
* 138286162: small nucleolar RNA U3 [K14483]
* 138286163: small nucleolar RNA U3 [K14483]
* 138286165: small nucleolar RNA U3 [K14483]
* 138286166: small nucleolar RNA U3 [K14483]
* 138286167: small nucleolar RNA U3 [K14483]
* 138286168: small nucleolar RNA U3 [K14483]
* 138286169: small nucleolar RNA U3 [K14483]
* 138286171: small nucleolar RNA U3 [K14483]
* 138286172: small nucleolar RNA U3 [K14483]
* 138286173: small nucleolar RNA U3 [K14483]
* 138286174: small nucleolar RNA U3 [K14483]
* 138286175: small nucleolar RNA U3 [K14483]
* 138286176: small nucleolar RNA U3 [K14483]
* 138286177: small nucleolar RNA U3 [K14483]
* 138286178: small nucleolar RNA U3 [K14483]
* 138286179: small nucleolar RNA U3 [K14483]
* 138286180: small nucleolar RNA U3 [K14483]
* 138286181: small nucleolar RNA U3 [K14483]
* 138286182: small nucleolar RNA U3 [K14483]
* 138286185: small nucleolar RNA U3 [K14483]
* 138286203: small nucleolar RNA U3 [K14483]
* 138286206: small nucleolar RNA U3 [K14483]
* NAT10 (138283781): N-acetyltransferase 10 [K14521; EC 2.3.1.-]
* RPP25L (138266410): ribonucleases P/MRP protein subunit RPP25 [K14525; EC 3.1.26.5]
* RPP25 (138283922): ribonucleases P/MRP protein subunit RPP25 [K14525; EC 3.1.26.5]
* POP7 (138266849): ribonuclease P/MRP protein subunit RPP20 [K14527; EC 3.1.26.5]
* RPP40 (138268106): ribonucleases P/MRP protein subunit RPP40 [K14530; EC 3.1.26.5]
* EFL1 (138284129): ribosome assembly protein 1 [K14536; EC 3.6.5.-]
* GNL2 (138284751): nuclear GTP-binding protein [K14537]
* GNL3 (138258820): nuclear GTP-binding protein [K14538]
* GNL3L (138260889): nuclear GTP-binding protein [K14538]
* LSG1 (138265450): large subunit GTPase 1 [K14539; EC 3.6.1.-]
* NOL6 (138268038): U3 small nucleolar RNA-associated protein 22 [K14544]
* RRP7A (138292549): ribosomal RNA-processing protein 7 [K14545]
* WDR43 (138296780): U3 small nucleolar RNA-associated protein 5 [K14546]
* UTP4 (138268713): U3 small nucleolar RNA-associated protein 4 [K14548]
* UTP15 (138284819): U3 small nucleolar RNA-associated protein 15 [K14549]
* HEATR1 (138295880): U3 small nucleolar RNA-associated protein 10 [K14550]
* WDR75 (138285665): NET1-associated nuclear protein 1 (U3 small nucleolar RNA-associated protein 17) [K14552]
* UTP18 (138246402): U3 small nucleolar RNA-associated protein 18 [K14553]
* WDR36 (138285922): U3 small nucleolar RNA-associated protein 21 [K14554]
* TBL3 (138261120): U3 small nucleolar RNA-associated protein 13 [K14555]
* WDR3 (138248962): U3 small nucleolar RNA-associated protein 12 [K14556]
* UTP6 (138245927): U3 small nucleolar RNA-associated protein 6 [K14557]
* PWP2 (138248923): periodic tryptophan protein 2 [K14558]
* MPHOSPH10 (138284029): U3 small nucleolar RNA-associated protein MPP10 [K14559]
* IMP3 (138292455): U3 small nucleolar ribonucleoprotein protein IMP3 [K14560]
* IMP4 (138260969): U3 small nucleolar ribonucleoprotein protein IMP4 [K14561]
* FBL (138246417): rRNA 2'-O-methyltransferase fibrillarin [K14563; EC 2.1.1.-]
* NOP56 (138256383): nucleolar protein 56 [K14564]
* NOP58 (138285727): nucleolar protein 58 [K14565]
* FCF1 (138260213): U3 small nucleolar RNA-associated protein 24 [K14566]
* UTP14A (138265298): U3 small nucleolar RNA-associated protein 14 [K14567]
* BMS1 (138300601): ribosome biogenesis protein BMS1 [K14569]
* REXO5 (138261380): RNA exonuclease [K14570; EC 3.1.-.-]
* REXO1 (138268510): RNA exonuclease [K14570; EC 3.1.-.-]
* 138300865: RNA exonuclease [K14570; EC 3.1.-.-]
* NVL (138295486): ribosome biogenesis ATPase [K14571]
* MDN1 (138296407): midasin [K14572]
* RBM28 (138288121): nucleolar protein 4 [K14573]
* SBDS (138286552): ribosome maturation protein SDO1 [K14574]
* AFG2A (138301937): (RefSeq) ATPase family gene 2 protein homolog A [K14575]
* AK6 (138285007): adenylate kinase [K18532; EC 2.7.4.3]
